Responses to stimuli: biotic stimuli and stresses

Organism: Fraxinus excelsior (European ash)
Source: Plant Reactome R-FEX-9612650; GO: response to stimulus (GO:0050896)

Inferred computationally, by protein orthology, from the curated rice pathway; names of forms and residue numbers follow that pathway's proteins.

Child pathways:
- Recognition of fungal and bacterial pathogens and immunity response

Members (sub-pathways included) (12): FRAEX38873_v2_000018380, FRAEX38873_v2_000045860, FRAEX38873_v2_000056540, FRAEX38873_v2_000072650, FRAEX38873_v2_000077890, FRAEX38873_v2_000126370, FRAEX38873_v2_000156990, FRAEX38873_v2_000239810, FRAEX38873_v2_000269110, FRAEX38873_v2_000277330, FRAEX38873_v2_000338610, FRAEX38873_v2_000398330